EMBL GEMs Janibacter terrae NBRC 107853: TCA cycle
Organism: Janibacter terrae NBRC 107853
4 reactions and 5 genes.
The model file names no subsystems; reactions are grouped by the subsystem or pathway that their identifiers have in BiGG, VMH, KEGG or MetaCyc, so a group may be only a fragment of its pathway.

- 2-Oxoglutarate + Coenzyme A + H+ + Oxidized ferredoxin → CO2 + Succinyl-CoA + Reduced ferredoxin in the cytosol. 2-oxoglutarate synthase (rev) (EC 1.2.7.3), no gene assigned.
- ATP + Bicarbonate + Pyruvate → ADP + H+ + Oxaloacetate + Phosphate in the cytosol. Pyruvate carboxylase (EC 6.4.1.1), encoded by WP_068323132.1 or WP_068324665.1.
- Nicotinamide adenine dinucleotide + Dihydrolipoamide → H+ + Nicotinamide adenine dinucleotide - reduced + Lipoamide in the cytosol. Pyruvate dehydrogenase (dihydrolipoamide dehydrogenase) reversible (EC 1.8.1.4), encoded by WP_068322810.1 or (WP_068321979.1 and WP_068328007.1).
- 2-Oxoglutarate + H+ + Lipoamide ⇌ CO2 + S Succinyldihydrolipoamide in the cytosol. Oxoglutarate dehydrogenase (lipoamide) (EC 1.2.4.2), no gene assigned.